Inositol phosphate metabolism in Chimaeribacter californicus
Subsystem of 2060067.5 (emmamglass/ProbioticsAndWomensHealth), a genome-scale metabolic model of Chimaeribacter californicus. It holds 11 reactions and 27 genes.
The model file names no subsystems; reactions are grouped by the subsystem or pathway that their identifiers have in BiGG, VMH, KEGG or MetaCyc, so a group may be only a fragment of its pathway.
Identifiers like muh:HYN43_022425 are KEGG genes, often of other species, which seem to stand in for this genome's matching genes.

reaction | equation | compartment | EC | gene rule | PMID
D-Chiro-Inositol:Nad+ Oxidoreductase | (+)-chiro-inositol + NAD <-> (2R,3R,4S,5S,6R)-2,3,4,5,6-pentahydroxycyclohexanone + NADH + H+ | cytosol | 1.1.1.18, 1.1.1.369 | muh:HYN43_022425 or pao:Pat9b_5521 or sry:M621_24270 or pchi:PC41400_10920 or tta:Theth_1086 or ata:AWN88_05775 | -
2,4,6/3,5-pentahydroxycyclohexanone 2-isomerase | (2R,3R,4S,5S,6R)-2,3,4,5,6-pentahydroxycyclohexanone <-> 2-Inosose | cytosol | 5.3.99.-, 5.3.99.11 | puf:UFO1_1236 or squ:E4343_17425 | -
scyllo-inositol:NADP+ oxidoreductase | scyllo-Inositol + NADP <-> NADPH + H+ + 2-Inosose | cytosol | 1.1.1.-, 1.1.1.371 | bpu:BPUM_2785 or marb:CJ263_00335 or bacq:DOE78_03270 or ptt:VY86_19370 or aalg:AREALGSMS7_03910 or obt:OPIT5_09970 or rsi:Runsl_4965 or serm:CLM71_15180 | -
2,4,6/3,5-Pentahydroxycyclohexanone hydro-lyase | 2-Inosose -> DKDI + H2O | cytosol | 4.2.1.44 | erj:EJP617_09780 or pfq:QQ39_01140 or squ:E4343_17475 | -
Scyllo-Inositol:Nad+ Oxidoreductase | scyllo-Inositol + NAD <-> NADH + H+ + 2-Inosose | cytosol | 1.1.1.-, 1.1.1.370 | psac:PSM36_1243 | -
3D-(3,5/4)-Trihydroxycyclohexane-1,2-Dione Acylhydrolase (Decyclizing) | 5-Deoxy glucuronic acid + H+ -> DKDI + H2O | cytosol | 3.7.1.-, 3.7.1.22 | kox:KOX_09380 or sfj:SAMEA4384070_4617 | -
ATP:5-dehydro-2-deoxy-D-gluconate 6-phosphotransferase | 5-Dehydro-2-deoxy-D-gluconate + ATP <-> DKHP + ADP + H+ | cytosol | 2.7.1.92 | yin:CH53_1595 | -
1D-myo-Inositol 1-phosphate phosphohydrolase | Inositol 1-phosphate + H2O -> Phosphate + L-Inositol | cytosol | 3.1.3.25 | sfj:SAMEA4384070_3743 | -
1D-myo-Inositol 4-phosphate phosphohydrolase | Inositol 4-phosphate + H2O -> Phosphate + L-Inositol | cytosol | 3.1.3.25 | sfj:SAMEA4384070_3743 | -
Myo-Inositol-Hexaphosphate 3-Phosphohydrolase | Phytate + H2O <-> Inositol 1,2,4,5,6-pentakisphosphate + Phosphate | cytosol | 3.1.3.62, 3.1.3.8 | acy:Anacy_4977 or hao:PCC7418_2684 | -
5-Deoxy-Glucuranate Isomerase | 5-Deoxy glucuronic acid <-> DKH | cytosol | 5.3.1.- | yef:FORC2_0166 | -